Pathway: Nitrogen metabolism - Turneriella parva
KEGG pathway tpx00910
Organism: Turneriella parva (Prokaryotes > Bacteria > Spirochaetota > Turneriella)
Genes are placed on KEGG's reference pathway by orthology. The organism may not use every step.
Class: Metabolism > Energy metabolism

## Reactions
- Nitrite => Nitric oxide. Nitric oxide + H2O + Ferricytochrome c <=> Nitrite + Ferrocytochrome c + H+ (R00783, EC 1.7.2.1). Catalysed by nitrite reductase (NO-forming): Turpa_2099.
- Nitrite => Nitric oxide. Nitric oxide + H2O + Oxidized azurin <=> Nitrite + Reduced azurin + H+ (R00785, EC 1.7.2.1). Catalysed by nitrite reductase (NO-forming): Turpa_2099.
- Ammonia => L-Glutamine. ATP + L-Glutamate + Ammonia <=> ADP + Orthophosphate + L-Glutamine (R00253, EC 6.3.1.2). Catalysed by glutamine synthetase: Turpa_3747, Turpa_3989.
- L-Glutamine => L-Glutamate. 2 L-Glutamate + 2 Oxidized ferredoxin <=> L-Glutamine + 2-Oxoglutarate + 2 Reduced ferredoxin + 2 H+ (R00021, EC 1.4.7.1). Catalysed by glutamate synthase (ferredoxin): Turpa_0898.
- L-Glutamate <=> Ammonia. L-Glutamate + NAD+ + H2O <=> 2-Oxoglutarate + Ammonia + NADH + H+ (R00243, EC 1.4.1.3). Catalysed by glutamate dehydrogenase (NAD(P)+): Turpa_1849.
- L-Glutamate <=> Ammonia. L-Glutamate + NADP+ + H2O <=> 2-Oxoglutarate + Ammonia + NADPH + H+ (R00248, EC 1.4.1.13, 1.4.1.3). Catalysed by glutamate dehydrogenase (NAD(P)+): Turpa_1849; glutamate synthase (NADPH) small chain: Turpa_0899.
- L-Glutamine => L-Glutamate. 2 L-Glutamate + NADP+ <=> L-Glutamine + 2-Oxoglutarate + NADPH + H+ (R00114, EC 1.4.1.13). Catalysed by glutamate synthase (NADPH) small chain: Turpa_0899.
- CO2 => HCO3-. HCO3- + H+ <=> CO2 + H2O (R10092, EC 4.2.1.1). Catalysed by carbonic anhydrase: Turpa_2944.
- 2-Nitropropane => Nitrite. Ethylnitronate + Oxygen + Reduced FMN <=> Acetaldehyde + Nitrite + FMN + H2O (R00025, EC 1.13.12.16). Catalysed by nitronate monooxygenase: Turpa_3246.
